Purine nucleoside salvage in Bugula neritina

Class: Purine metabolism. Proteins placed by automatic annotation (unreviewed entries).

Member: purine-nucleoside phosphorylase (EC 2.4.2.1). Genes: EB796_021904 (A0A7J7J2A2)
  inosine + phosphate = alpha-D-ribose 1-phosphate + hypoxanthine [RHEA:27646]
  guanosine + phosphate = alpha-D-ribose 1-phosphate + guanine [RHEA:13233]
  2'-deoxyinosine + phosphate = 2-deoxy-alpha-D-ribose 1-phosphate + hypoxanthine [RHEA:27750]
  2'-deoxyguanosine + phosphate = 2-deoxy-alpha-D-ribose 1-phosphate + guanine [RHEA:27738]
